starch degradation V in Minicystis rosea
Subsystem of Minicystis-rosea (paromita98/RECONSTRUCTION-OF-GENOME-SCALE-METABOLIC-MODEL), a genome-scale metabolic model of Minicystis rosea. It holds 12 reactions and 4 genes.

1. D-Ribose 1,5-phosphomutase, EC 5.4.2.2, 2.7.5.1
   Ribose 1-phosphate ⇌ ribose-5-phosphate  (cytosol)
   Genes: NZ_CP016211_1_10477522_10476173 or NZ_CP016211_1_7344717_7343209

2. alpha-D-Hexose 1-phosphate 1,6-phosphomutase, EC 5.4.2.2, 2.7.5.1
   alpha-D-Hexose 1-phosphate ⇌ alpha-D-Hexose 6-phosphate  (cytosol)
   Genes: NZ_CP016211_1_10477522_10476173 or NZ_CP016211_1_7344717_7343209

3. 1,4-alpha-D-Glucan:orthophosphate alpha-D-glucosyltransferase, EC 2.4.1.1
   Phosphate + Starch → Glucose-1-phosphate + Amylose  (cytosol)
   Genes: NZ_CP016211_1_1994292_1996709

4. alpha-D-Glucose 1-phosphate 1,6-phosphomutase, EC 5.4.2.2, 2.7.5.1
   Glucose-1-phosphate ⇌ D-glucose-6-phosphate  (cytosol)
   Genes: NZ_CP016211_1_10477522_10476173 or NZ_CP016211_1_7344717_7343209

5. glycogen phosphorylase, EC 2.4.1.1
   Phosphate + branching glycogen ⇌ Glucose-1-phosphate + glycogen(n-1)branch  (cytosol)
   Genes: NZ_CP016211_1_1994292_1996709

6. alpha-D-glucose 1,6-phosphomutase, EC 5.4.2.2, 2.7.5.1
   Glucose-1-phosphate ⇌ beta-D-Glucose 6-phosphate  (cytosol)
   Genes: NZ_CP016211_1_10477522_10476173 or NZ_CP016211_1_7344717_7343209

7. Amylomaltase (maltotriose), EC 2.4.1.25, 2.4.1.3
   Maltose + Amylotriose ⇌ D-Glucose + Maltotetraose  (cytosol)
   Genes: NZ_CP016211_1_2639458_2640948

8. Amylomaltase (maltotetraose), EC 2.4.1.25, 2.4.1.3
   Maltose + Maltotetraose ⇌ D-Glucose + Maltopentaose  (cytosol)
   Genes: NZ_CP016211_1_2639458_2640948

9. Amylomaltase (maltopentaose), EC 2.4.1.25, 2.4.1.3
   Maltose + Maltopentaose ⇌ D-Glucose + Maltohexaose  (cytosol)
   Genes: NZ_CP016211_1_2639458_2640948

10. Amylomaltase (maltohexaose), EC 2.4.1.25, 2.4.1.3
   Maltose + Maltohexaose ⇌ D-Glucose + Maltoheptaose  (cytosol)
   Genes: NZ_CP016211_1_2639458_2640948

11. D-Ribose 1,5-phosphomutase, EC 5.4.2.2, 2.7.5.1
   Ribose 1-phosphate ⇌ alpha-D-Ribose 5-phosphate  (cytosol)
   Genes: NZ_CP016211_1_10477522_10476173 or NZ_CP016211_1_7344717_7343209

12. R06185, EC 2.4.1.1
   Phosphate + Dextrin → Glucose-1-phosphate + Amylose  (cytosol)
   Genes: NZ_CP016211_1_1994292_1996709

Genes: NZ_CP016211_1_10477522_10476173, NZ_CP016211_1_7344717_7343209, NZ_CP016211_1_1994292_1996709, NZ_CP016211_1_2639458_2640948